Organism: Corynebacterium canis. Proteins placed by automatic annotation (unreviewed entries).

Sub-pathway: S-adenosyl-L-methionine from L-methionine
Step 1 of 1: methionine adenosyltransferase (EC 2.5.1.6). Genes: metK (FRX94_09055, A0A5C5UEC4)
  L-methionine + ATP + H2O = S-adenosyl-L-methionine + phosphate + diphosphate [RHEA:21080]

Pathway: S-adenosyl-L-methionine biosynthesis (amino-acid biosynthesis) in Corynebacterium canis.
